Organism: Limosilactobacillus albertensis. Proteins placed by automatic annotation (unreviewed entries).

Sub-pathway: 2-hydroxy-3-oxobutyl phosphate from D-ribulose 5-phosphate
Step 1 of 1: 3,4-dihydroxy-2-butanone-4-phosphate synthase (EC 4.1.99.12). Genes: ribB (H5S40_08160, A0A7W3Y8W7)
  D-ribulose 5-phosphate = (2S)-2-hydroxy-3-oxobutyl phosphate + formate + H(+) [RHEA:18457]

Pathway: riboflavin biosynthesis (cofactor biosynthesis) in Limosilactobacillus albertensis.
